Pentose phosphate pathway in Bordetella trematum

Class: Carbohydrate degradation. Proteins placed by automatic annotation (unreviewed entries).

Sub-pathway: D-glyceraldehyde 3-phosphate and beta-D-fructose 6-phosphate from D-ribose 5-phosphate and D-xylulose 5-phosphate (non-oxidative stage)
Step 2 of 3: transaldolase (EC 2.2.1.2). Genes: talB (SAMEA3906487_02250, A0A157SJF3)
  D-sedoheptulose 7-phosphate + D-glyceraldehyde 3-phosphate = D-erythrose 4-phosphate + beta-D-fructose 6-phosphate [RHEA:17053]
